L-phenylalanine biosynthesis in Pseudohongiella acticola

Class: Amino-acid biosynthesis. Proteins placed by automatic annotation (unreviewed entries).

Sub-pathway: phenylpyruvate from prephenate
Step 1 of 1: prephenate dehydratase (EC 4.2.1.51). Genes: pheA (PHACT_01645, A0A1E8CHV7)
  prephenate + H(+) = 3-phenylpyruvate + CO2 + H2O [RHEA:21648]
